Organism: Setaria italica
Source: MapMan bin assignment (PLAZA 5.0)

Genes assigned to this bin (2):
- Seita.4G113000
- Seita.3G302800

MapMan bin: Protein homeostasis > autophagy > initiation complex > accessory component ATG101
Identifier: 19.3.1.4
Parent bin: Protein homeostasis > autophagy > initiation complex
